Base excision repair - Metarhizium brunneum
KEGG pathway mbrn03410
Organism: Metarhizium brunneum (Eukaryotes > Fungi > Ascomycetes > Sordariomycetes)
Projected from a reference pathway through KEGG orthologs, so not all of it need apply to this organism.
Class: Genetic Information Processing > Replication and repair

## Genes
  MAG1 (26241483): DNA-3-methyladenine glycosylase II [K01247; EC 3.2.2.21]
  pol2 (26240343): DNA polymerase epsilon subunit 1 [K02324; EC 2.7.7.7]
  dpb2 (26245636): DNA polymerase epsilon subunit 2 [K02325; EC 2.7.7.7]
  pol3 (26243449): DNA polymerase delta subunit 1 [K02327; EC 2.7.7.7]
  cdc1 (26243363): DNA polymerase delta subunit 2 [K02328]
  mip-1 (26244957): DNA polymerase gamma 1 [K02332; EC 2.7.7.7]
  cdm1 (26241949): DNA polymerase delta subunit 4 [K03505]
  MUTYH (26245381): A/G-specific adenine glycosylase [K03575; EC 3.2.2.31]
  ung1 (26242858): uracil-DNA glycosylase [K03648; EC 3.2.2.27]
  OGG1 (26240467): N-glycosylase/DNA lyase [K03660; EC 3.2.2.-, 4.2.99.18]
  FEN1 (26242206): flap endonuclease-1 [K04799; EC 3.1.-.-]
  pcn1 (26240809): proliferating cell nuclear antigen [K04802]
  pnk1 (26238980): bifunctional polynucleotide phosphatase/kinase [K08073; EC 3.1.3.32, 2.7.1.78]
  FPG1 (26239829): formamidopyrimidine-DNA glycosylase [K10563; EC 3.2.2.23, 4.2.99.18]
  cdc17 (26244858): DNA ligase 1 [K10747; EC 6.5.1.1, 6.5.1.6, 6.5.1.7]
  rfc1 (26242422): replication factor C subunit 1 [K10754]
  RFC2 (26240861): replication factor C subunit 2/4 [K10755]
  rfc4 (26243409): replication factor C subunit 2/4 [K10755]
  RFC3 (26241954): replication factor C subunit 3/5 [K10756]
  RFC5 (26242424): replication factor C subunit 3/5 [K10756]
  APN1 (26243263): AP endonuclease 1 [K10771; EC 3.1.11.2]
  nth1 (26241617): endonuclease III [K10773; EC 3.2.2.-, 4.2.99.18]
  TDP1 (90967514): tyrosyl-DNA phosphodiesterase 1 [K10862; EC 3.1.4.-]
  hnt3 (26241072): aprataxin [K10863; EC 3.6.1.70, 3.6.1.71, 3.6.1.72]
  thp1 (26242900): thymine-DNA glycosylase [K20813; EC 3.2.2.29]
  PARP2 (26237969): poly [ADP-ribose] polymerase 2 [K28005; EC 2.4.2.30]
